Chromatin organisation > nucleosome remodeling > SWR1 chromatin remodeling complex > component SWC2
Salvia bowleyana, MapMan bin assignment (PLAZA 5.0)

Identifier: 12.4.4.2
Parent bin: Chromatin organisation > nucleosome remodeling > SWR1 chromatin remodeling complex

Genes assigned to this bin (1):
- SalBow3G4178
